Protoheme biosynthesis in Peribacillus muralis

Class: Porphyrin-containing compound metabolism. Proteins placed by automatic annotation (unreviewed entries).

Member: coproporphyrinogen III oxidase (coproporphyrin-forming) (EC 1.3.3.15). Genes: ABE28_001050 (A0A1B3XIA9)
  coproporphyrinogen III + 3 O2 = coproporphyrin III + 3 H2O2 [RHEA:43436]
Member: coproporphyrin ferrochelatase (EC 4.99.1.9). Genes: cpfC (ABE28_005790, A0A1B3XKV6)
  Fe-coproporphyrin III + 2 H(+) = coproporphyrin III + Fe(2+) [RHEA:49572]
